L-arginine degradation via ADI pathway in Actinopolyspora saharensis

Class: Amino-acid degradation. Proteins placed by automatic annotation (unreviewed entries).

Sub-pathway: carbamoyl phosphate from L-arginine
Step 1 of 2: arginine deiminase (EC 3.5.3.6). Genes: arcA (SAMN04489718_3049, A0A1H1FHS5)
  L-arginine + H2O = L-citrulline + NH4(+) [RHEA:19597]
